A KEGG organism pathway
Organism: Bergeyella cardium (Prokaryotes > Bacteria > Bacteroidota > Bergeyella)
The steps and any description are KEGG's general ones. This genome's genes are matched to them by orthology.

## Genes
  DBX24_05480: SDR family NAD(P)-dependent oxidoreductase [K04708; EC 1.1.1.102]
  DBX24_08355: aminopeptidase [K01372; EC 3.4.22.40]

The pathway described above: Cornified envelope formation - Bergeyella cardium
KEGG pathway bcad04382
Class: Organismal Systems > Development and regeneration
